Coenzyme metabolism > iron-sulfur cluster assembly machinery > mitochondrial ISC system > transfer phase > chaperone (HSCB)
Miscanthus sinensis, MapMan bin assignment (PLAZA 5.0)

Identifier: 7.11.2.2.6
Parent bin: Coenzyme metabolism > iron-sulfur cluster assembly machinery > mitochondrial ISC system > transfer phase

Genes assigned to this bin (2):
- Misin06G183300
- Misin05G197900
